Coenzyme metabolism > tetrapyrrol biosynthesis > heme biosynthesis and modification > ferrochelatase
Brassica oleracea, MapMan bin assignment (PLAZA 5.0)

Identifier: 7.12.5.1
Parent bin: Coenzyme metabolism > tetrapyrrol biosynthesis > heme biosynthesis and modification

Genes assigned to this bin (2):
- BolC7t44726H
- BolC8t51382H
